MapMan bin: Protein biosynthesis > organelle machinery > plastidial ribosome > plastidial ribosome-associated proteins > ribosome biogenesis factor (CRASS)
Species: Oryza sativa ssp. japonica
Database: MapMan bin assignment (PLAZA 5.0)
Identifier: 17.7.2.3.3
Parent bin: Protein biosynthesis > organelle machinery > plastidial ribosome > plastidial ribosome-associated proteins

Genes assigned to this bin (1):
- LOC4338460 (uncharacterized LOC4338460)
